# RNA processing > RNA modification > mRNA methylation > N6-methyladenosine demethylation > demethylase (ALKBH9)

Organism: Cucumis sativus L.
Source: MapMan bin assignment (PLAZA 5.0)

Genes assigned to this bin (1):
- CsaV3_6G047040

Identifier: 16.5.8.3.1
Parent bin: RNA processing > RNA modification > mRNA methylation > N6-methyladenosine demethylation
